GMP biosynthesis in Flavobacterium phragmitis

Class: Purine metabolism. Proteins placed by automatic annotation (unreviewed entries).

Sub-pathway: GMP from XMP (L-Gln route)
Step 1 of 1: GMP synthase (glutamine-hydrolyzing) (EC 6.3.5.2). Genes: guaA (SAMN05216297_102491, A0A1I1MH77)
  XMP + L-glutamine + ATP + H2O = GMP + L-glutamate + AMP + diphosphate + 2 H(+) [RHEA:11680]
